Cell cycle organisation > cell cycle control
Actinidia chinensis, MapMan bin assignment (PLAZA 5.0)

Identifier: 13.1
Parent bin: Cell cycle organisation
Child terms with annotated genes: Cell cycle organisation > cell cycle control > cyclin-dependent regulation (100); Cell cycle organisation > cell cycle control > regulation (30)

Cell cycle organisation > cell cycle control > cyclin-dependent regulation (100):
- Actinidia22768
- Actinidia09674
- Actinidia12472
- Actinidia06715
- Actinidia28831
- Actinidia11817
- Actinidia00848
- Actinidia25598
- Actinidia37872
- Actinidia30079
- Actinidia22431
- Actinidia29003
- Actinidia12639
- Actinidia12281
- Actinidia12179
- Actinidia34389
- Actinidia00420
- Actinidia15223
- Actinidia26786
- Actinidia17967
- Actinidia34786
- Actinidia24153
- Actinidia13285
- Actinidia30508
- Actinidia24472
- Actinidia23974
- Actinidia10369
- Actinidia23945
- Actinidia05994
- Actinidia22669
- Actinidia11410
- Actinidia24051
- Actinidia14687
- Actinidia22659
- Actinidia28390
- Actinidia08266
- Actinidia06343
- Actinidia36436
- Actinidia00753
- Actinidia17085
- Actinidia23765
- Actinidia10194
- Actinidia20014
- Actinidia39287
- Actinidia09204
- Actinidia33252
- Actinidia36500
- Actinidia38082
- Actinidia05322
- Actinidia03687
- Actinidia22691
- Actinidia15358
- Actinidia03420
- Actinidia36466
- Actinidia23631
- Actinidia22517
- Actinidia37120
- Actinidia05325
- Actinidia20808
- Actinidia22480
- Actinidia39963
- Actinidia25764
- Actinidia33108
- Actinidia20566
- Actinidia15821
- Actinidia10173
- Actinidia16519
- Actinidia30811
- Actinidia20390
- Actinidia17045
- Actinidia24526
- Actinidia17118
- Actinidia16462
- Actinidia29481
- Actinidia11987
- Actinidia16179
- Actinidia07191
- Actinidia03321
- Actinidia36476
- Actinidia15008
- Actinidia13621
- Actinidia01788
- Actinidia30843
- Actinidia09461
- Actinidia05777
- Actinidia09350
- Actinidia12037
- Actinidia35872
- Actinidia30668
- Actinidia16502
- Actinidia12024
- Actinidia38894
- Actinidia11793
- Actinidia01079
- Actinidia00361
- Actinidia09133
- Actinidia00450
- Actinidia12960
- Actinidia28741
- Actinidia34357

Cell cycle organisation > cell cycle control > regulation (30):
- Actinidia28937
- Actinidia24238
- Actinidia32674
- Actinidia24840
- Actinidia32012
- Actinidia06050
- Actinidia36055
- Actinidia20388
- Actinidia40249
- Actinidia23652
- Actinidia15416
- Actinidia08978
- Actinidia26634
- Actinidia07406
- Actinidia26456
- Actinidia05684
- Actinidia32726
- Actinidia09090
- Actinidia32055
- Actinidia13319
- Actinidia09430
- Actinidia33036
- Actinidia00042
- Actinidia19983
- Actinidia37917
- Actinidia04956
- Actinidia07270
- Actinidia20629
- Actinidia16980
- Actinidia24239
